Protein lipoylation via endogenous pathway in [Torrubiella] hemipterigena

Class: Protein modification. Proteins placed by automatic annotation (unreviewed entries).

Sub-pathway: protein N(6)-(lipoyl)lysine from octanoyl-[acyl-carrier-protein]
Step 1 of 2: lipoyl(octanoyl) transferase (EC 2.3.1.181). Genes: VHEMI04119 (A0A0A1TD00)
  octanoyl-[ACP] + L-lysyl-[protein] = N(6)-octanoyl-L-lysyl-[protein] + holo-[ACP] + H(+) [RHEA:17665]
Step 2 of 2: lipoyl synthase (EC 2.8.1.8). Genes: VHEMI04049 (A0A0A1TCP8)
  [[Fe-S] cluster scaffold protein carrying a second [4Fe-4S](2+) cluster] + N(6)-octanoyl-L-lysyl-[protein] + 2 oxidized [2Fe-2S]-[ferredoxin] + 2 S-adenosyl-L-methionine + 4 H(+) = [[Fe-S] cluster scaffold protein] + N(6)-[(R)-dihydrolipoyl]-L-lysyl-[protein] + 4 Fe(3+) + 2 hydrogen sulfide + 2 5'-deoxyadenosine + 2 L-methionine + 2 reduced [2Fe-2S]-[ferredoxin] [RHEA:16585]
